reductive TCA cycle II in Laminaria digitata
Subsystem of phaeogem Laminaria digitata MALE, a genome-scale metabolic model of Laminaria digitata. It holds 7 reactions and 80 genes.

1. 2-ketoglutarate ferredoxin oxidoreductase
   2-oxoglutarate + CoA + 2 an oxidized ferredoxin [iron-sulfur] cluster <-> succinyl-CoA + CO2 + 2 a reduced ferredoxin [iron-sulfur] cluster + H+  (cytosol)
   Genes: (L_digitata_M_contig59503_1_1 and L_digitata_M_contig107171_1_1) or (L_digitata_M_contig111804_1_1) or (L_digitata_M_contig59503_2_1) or (L_digitata_M_contig75538_1_1) or (L_digitata_M_contig152389_1_1) or (L_digitata_M_contig89412_1_1) or (L_digitata_M_contig136867_2_1) or (L_digitata_M_contig122252_1_1)

2. pyruvate oxidoreductase
   pyruvate + CoA + 2 an oxidized ferredoxin [iron-sulfur] cluster <-> acetyl-CoA + CO2 + 2 a reduced ferredoxin [iron-sulfur] cluster + H+  (cytosol)
   Genes: (L_digitata_M_contig152142_1_1) or (L_digitata_M_contig124458_1_1)

3. (3S)-Citryl-CoA oxaloacetate-lyase
   (3S)-citryl-CoA <-> oxaloacetate + acetyl-CoA  (cytosol)
   Genes: (L_digitata_M_contig37024_1_1) or (L_digitata_M_contig148385_1_1)

4. (S)-malate:NAD+ oxidoreductase
   (S)-malate + NAD+ <-> oxaloacetate + NADH + H+  (cytosol)
   Genes: (L_digitata_M_contig9072_1_2) or (L_digitata_M_contig923_1_1) or (L_digitata_M_contig644_1_1) or (L_digitata_M_contig39083_1_2) or (L_digitata_M_contig923_1_1 and L_digitata_M_contig9072_1_2) or (L_digitata_M_contig154811_1_1) or (L_digitata_M_contig62323_1_1) or (L_digitata_M_contig53769_2_1 and L_digitata_M_contig124582_1_1) or (L_digitata_M_contig14977_1_5) or (L_digitata_M_contig138865_1_1 and L_digitata_M_contig74371_1_1)

5. Succinate:CoA ligase (ADP-forming)
   succinate + CoA + ATP <-> succinyl-CoA + ADP + phosphate  (cytosol)
   Genes: (L_digitata_M_contig640_2_1 and L_digitata_M_contig114858_1_1 and L_digitata_M_contig53769_3_1) or (L_digitata_M_contig114982_1_1 and L_digitata_M_contig13515_2_1) or (L_digitata_M_contig13515_2_1) or (L_digitata_M_contig53769_3_1 and L_digitata_M_contig114858_1_1) or (L_digitata_M_contig114982_1_1) or (L_digitata_M_contig125977_1_1 and L_digitata_M_contig106572_1_1) or (L_digitata_M_contig640_2_1) or (L_digitata_M_contig114858_1_1)

6. (S)-Malate hydro-lyase
   (S)-malate <-> fumarate + H2O  (cytosol)
   Genes: (L_digitata_M_contig30073_2_1 and L_digitata_M_contig32213_2_1 and L_digitata_M_contig32213_1_1 and L_digitata_M_contig30073_1_1 and L_digitata_M_contig23306_1_1) or (L_digitata_M_contig42544_4_1 and L_digitata_M_contig126092_1_1 and L_digitata_M_contig126408_1_1 and L_digitata_M_contig123874_1_1 and L_digitata_M_contig5144_4_2 and L_digitata_M_contig128988_1_1 and L_digitata_M_contig155232_1_1 and L_digitata_M_contig126505_1_1 and L_digitata_M_contig51334_1_1) or (L_digitata_M_contig28354_1_1 and L_digitata_M_contig65962_1_1) or (L_digitata_M_contig51334_1_1) or (L_digitata_M_contig42544_4_1 and L_digitata_M_contig126505_1_1 and L_digitata_M_contig126092_1_1) or (L_digitata_M_contig5144_4_2 and L_digitata_M_contig128988_1_1) or (L_digitata_M_contig65962_1_1) or (L_digitata_M_contig123874_1_1 and L_digitata_M_contig155232_1_1) or (L_digitata_M_contig23306_1_1) or (L_digitata_M_contig32213_1_1) or (L_digitata_M_contig40282_1_1 and L_digitata_M_contig4504_4_1) or (L_digitata_M_contig32213_2_1 and L_digitata_M_contig30073_1_1) or (L_digitata_M_contig42544_4_1 and L_digitata_M_contig126505_1_1 and L_digitata_M_contig126092_1_1 and L_digitata_M_contig51334_1_1) or (L_digitata_M_contig32213_2_1 and L_digitata_M_contig30073_1_1 and L_digitata_M_contig32213_1_1) or (L_digitata_M_contig126408_1_1 and L_digitata_M_contig123874_1_1 and L_digitata_M_contig5144_4_2 and L_digitata_M_contig128988_1_1 and L_digitata_M_contig155232_1_1) or (L_digitata_M_contig28354_1_1) or (L_digitata_M_contig23306_1_1 and L_digitata_M_contig30073_2_1) or (L_digitata_M_contig40282_1_1) or (L_digitata_M_contig5144_4_2 and L_digitata_M_contig126408_1_1 and L_digitata_M_contig128988_1_1) or (L_digitata_M_contig79842_1_1 and L_digitata_M_contig30073_2_1 and L_digitata_M_contig32213_2_1 and L_digitata_M_contig32213_1_1 and L_digitata_M_contig30073_1_1 and L_digitata_M_contig23306_1_1) or (L_digitata_M_contig126408_1_1) or (L_digitata_M_contig4504_4_1) or (L_digitata_M_contig30073_2_1) or (L_digitata_M_contig32213_2_1) or (L_digitata_M_contig30073_1_1)

7. FRD
   a menaquinol + fumarate <-> a menaquinone + succinate  (cytosol)
   Genes: (L_digitata_M_contig48607_1_2 and L_digitata_M_contig41460_4_1 and L_digitata_M_contig41460_1_1 and L_digitata_M_contig119090_1_1) or (L_digitata_M_contig41460_1_1) or (L_digitata_M_contig143403_1_1) or (L_digitata_M_contig126334_1_1 and L_digitata_M_contig135518_1_1 and L_digitata_M_contig39474_1_1 and L_digitata_M_contig75094_1_1) or (L_digitata_M_contig48607_1_2) or (L_digitata_M_contig71137_1_1) or (L_digitata_M_contig150304_1_1) or (L_digitata_M_contig38492_1_1) or (L_digitata_M_contig19844_1_1) or (L_digitata_M_contig119090_1_1 and L_digitata_M_contig41460_4_1) or (L_digitata_M_contig70260_1_1) or (L_digitata_M_contig21900_1_1) or (L_digitata_M_contig53596_2_1 and L_digitata_M_contig119090_1_1 and L_digitata_M_contig41460_1_1 and L_digitata_M_contig135518_1_1 and L_digitata_M_contig109700_1_1 and L_digitata_M_contig21900_1_1 and L_digitata_M_contig75094_1_1 and L_digitata_M_contig41460_4_1 and L_digitata_M_contig39474_1_1 and L_digitata_M_contig55097_1_1 and L_digitata_M_contig126334_1_1 and L_digitata_M_contig48607_1_2 and L_digitata_M_contig70260_1_1) or (L_digitata_M_contig143403_1_1 and L_digitata_M_contig95714_1_1 and L_digitata_M_contig150304_1_1) or (L_digitata_M_contig18721_4_1) or (L_digitata_M_contig19844_1_1 and L_digitata_M_contig55097_2_1 and L_digitata_M_contig51649_2_1) or (L_digitata_M_contig143403_1_1 and L_digitata_M_contig95714_1_1 and L_digitata_M_contig150304_1_1 and L_digitata_M_contig38492_1_1) or (L_digitata_M_contig48607_1_2 and L_digitata_M_contig41460_4_1 and L_digitata_M_contig119090_1_1) or (L_digitata_M_contig55097_1_1) or (L_digitata_M_contig109984_1_1 and L_digitata_M_contig142406_1_1) or (L_digitata_M_contig126334_1_1) or (L_digitata_M_contig55097_2_1 and L_digitata_M_contig51649_2_1) or (L_digitata_M_contig92667_1_1) or (L_digitata_M_contig133948_1_1) or (L_digitata_M_contig134261_1_1) or (L_digitata_M_contig124456_1_1) or (L_digitata_M_contig103508_1_1) or (L_digitata_M_contig153080_1_1)

Genes: L_digitata_M_contig59503_1_1, L_digitata_M_contig107171_1_1, L_digitata_M_contig111804_1_1, L_digitata_M_contig59503_2_1, L_digitata_M_contig75538_1_1, L_digitata_M_contig152389_1_1, L_digitata_M_contig89412_1_1, L_digitata_M_contig136867_2_1, L_digitata_M_contig122252_1_1, L_digitata_M_contig30073_2_1, L_digitata_M_contig32213_2_1, L_digitata_M_contig32213_1_1, L_digitata_M_contig30073_1_1, L_digitata_M_contig23306_1_1, L_digitata_M_contig42544_4_1, L_digitata_M_contig126092_1_1, L_digitata_M_contig126408_1_1, L_digitata_M_contig123874_1_1, L_digitata_M_contig5144_4_2, L_digitata_M_contig128988_1_1, L_digitata_M_contig155232_1_1, L_digitata_M_contig126505_1_1, L_digitata_M_contig51334_1_1, L_digitata_M_contig28354_1_1, L_digitata_M_contig65962_1_1, L_digitata_M_contig40282_1_1, L_digitata_M_contig4504_4_1, L_digitata_M_contig79842_1_1, L_digitata_M_contig9072_1_2, L_digitata_M_contig923_1_1, L_digitata_M_contig644_1_1, L_digitata_M_contig39083_1_2, L_digitata_M_contig154811_1_1, L_digitata_M_contig62323_1_1, L_digitata_M_contig53769_2_1, L_digitata_M_contig124582_1_1, L_digitata_M_contig14977_1_5, L_digitata_M_contig138865_1_1, L_digitata_M_contig74371_1_1, L_digitata_M_contig152142_1_1, L_digitata_M_contig124458_1_1, L_digitata_M_contig48607_1_2, L_digitata_M_contig41460_4_1, L_digitata_M_contig41460_1_1, L_digitata_M_contig119090_1_1, L_digitata_M_contig143403_1_1, L_digitata_M_contig126334_1_1, L_digitata_M_contig135518_1_1, L_digitata_M_contig39474_1_1, L_digitata_M_contig75094_1_1, L_digitata_M_contig71137_1_1, L_digitata_M_contig150304_1_1, L_digitata_M_contig38492_1_1, L_digitata_M_contig19844_1_1, L_digitata_M_contig70260_1_1, L_digitata_M_contig21900_1_1, L_digitata_M_contig53596_2_1, L_digitata_M_contig109700_1_1, L_digitata_M_contig55097_1_1, L_digitata_M_contig95714_1_1, L_digitata_M_contig18721_4_1, L_digitata_M_contig55097_2_1, L_digitata_M_contig51649_2_1, L_digitata_M_contig109984_1_1, L_digitata_M_contig142406_1_1, L_digitata_M_contig92667_1_1, L_digitata_M_contig133948_1_1, L_digitata_M_contig134261_1_1, L_digitata_M_contig124456_1_1, L_digitata_M_contig103508_1_1, L_digitata_M_contig153080_1_1, L_digitata_M_contig37024_1_1, L_digitata_M_contig148385_1_1, L_digitata_M_contig640_2_1, L_digitata_M_contig114858_1_1, L_digitata_M_contig53769_3_1, L_digitata_M_contig114982_1_1, L_digitata_M_contig13515_2_1, L_digitata_M_contig125977_1_1, L_digitata_M_contig106572_1_1